# Caprolactam degradation - Capillimicrobium parvum
KEGG pathway sbae00930
Organism: Capillimicrobium parvum (Prokaryotes > Bacteria > Actinomycetota > Capillimicrobium)
Projected from a reference pathway through KEGG orthologs, so not all of it need apply to this organism.
Class: Metabolism > Xenobiotics biodegradation and metabolism

Reactions
* Cyclohexanone => epsilon-Caprolactone. Cyclohexanone + Oxygen + NADPH + H+ <=> epsilon-Caprolactone + NADP+ + H2O (R02231, EC 1.14.13.22). Catalysed by cyclohexanone monooxygenase: DSM104329_02047.
* epsilon-Caprolactone => 6-Hydroxyhexanoic acid. epsilon-Caprolactone + H2O <=> 6-Hydroxyhexanoic acid (R03751, EC 3.1.1.83). Catalysed by epsilon-lactone hydrolase: mlhB_1 (DSM104329_02046).
* Adipyl-CoA => 5-Carboxy-2-pentenoyl-CoA. Adipyl-CoA + FAD <=> 5-Carboxy-2-pentenoyl-CoA + FADH2 (R06943, EC 1.3.99.-). Catalysed by acyl-CoA dehydrogenase: carC_1 (DSM104329_02043).
* 5-Carboxy-2-pentenoyl-CoA => (3S)-3-Hydroxyadipyl-CoA. 5-Carboxy-2-pentenoyl-CoA + H2O <=> (3S)-3-Hydroxyadipyl-CoA (R06942, EC 4.2.1.17). Catalysed by 3-hydroxyacyl-CoA dehydrogenase / enoyl-CoA hydratase / 3-hydroxybutyryl-CoA epimerase: fadJ_2 (DSM104329_02812).
* (3S)-3-Hydroxyadipyl-CoA => 3-Oxoadipyl-CoA. (3S)-3-Hydroxyadipyl-CoA + NAD+ <=> 3-Oxoadipyl-CoA + NADH + H+ (R06941, EC 1.1.1.35). Catalysed by 3-hydroxyacyl-CoA dehydrogenase / enoyl-CoA hydratase / 3-hydroxybutyryl-CoA epimerase: fadJ_2.
